Gut microbiome atlas model msp_1700: genome-scale metabolic model of unclassified Erysipelatoclostridium (metagenomic species pangenome msp_1700)
An automatically built model of a metagenomic species pangenome from the Human Gut Microbiome Atlas. It has no gene rules.

The model has 1241 reactions, 1318 metabolites and 0 genes. Metabolites by compartment: cytosol 1174, boundary 143, extracellularC 1.
The model file names no subsystems; reactions are grouped by the subsystem or pathway that their identifiers have in BiGG, VMH, KEGG or MetaCyc, so a group may be only a fragment of its pathway.

Subsystems (reactions, genes):
- Reactions with no subsystem: 274, 0
- Transport: 154, 0
- Exchange and demand reactions: 135, 0
- Purine metabolism: 41, 0
- Fatty acid biosynthesis: 33, 0
- Pyrimidine metabolism: 29, 0
- Cysteine and methionine metabolism: 25, 0
- Glycolysis / Gluconeogenesis: 20, 0
- Starch and sucrose metabolism: 19, 0
- Phenylalanine, tyrosine and tryptophan biosynthesis: 19, 0
- Arginine and proline metabolism: 18, 0
- Glycine, serine and threonine metabolism: 16, 0
- Alanine, aspartate and glutamate metabolism: 14, 0
- Pentose and glucuronate interconversions: 14, 0
- Pentose phosphate pathway: 14, 0
- Nicotinate and nicotinamide metabolism: 13, 0
- One carbon pool by folate: 13, 0
- Fructose and mannose metabolism: 12, 0
- Valine, leucine and isoleucine biosynthesis: 12, 0
- Glucosinolate biosynthesis: 12, 0
- Fatty Acid Degradation: 11, 0
- Galactose metabolism: 11, 0
- Butanoate metabolism: 11, 0
- Aminoacyl-tRNA biosynthesis: 11, 0
- Amino sugar and nucleotide sugar metabolism: 10, 0
- Lysine biosynthesis: 10, 0
- Terpenoid backbone biosynthesis: 10, 0
- Tyrosine metabolism: 10, 0
- Pantothenate and CoA biosynthesis: 9, 0
- Porphyrin and chlorophyll metabolism: 9, 0
- Glyoxylate and dicarboxylate metabolism: 9, 0
- Thiamine metabolism: 9, 0
- Glycerolipid metabolism: 9, 0
- Histidine metabolism: 9, 0
- Benzoate degradation: 8, 0
- Phenylalanine metabolism: 8, 0
- Primary bile acid biosynthesis: 8, 0
- Peptidoglycan biosynthesis: 8, 0
- Glutathione metabolism: 7, 0
- Pyruvate metabolism: 7, 0
- Propanoate metabolism: 7, 0
- Glycerophospholipid metabolism: 6, 0
- Tryptophan metabolism: 6, 0
- Biosynthesis of unsaturated fatty acids: 6, 0
- Nitrogen metabolism: 5, 0
- Valine, leucine and isoleucine degradation: 5, 0
- Steroid hormone biosynthesis: 5, 0
- Chloroalkane and chloroalkene degradation: 5, 0
- Methane metabolism: 4, 0
- Riboflavin metabolism: 4, 0
- Taurine and hypotaurine metabolism: 4, 0
- Citrate cycle (TCA cycle): 4, 0
- Cyanoamino acid metabolism: 4, 0
- Aminobenzoate degradation: 4, 0
- Vitamin B6 metabolism: 3, 0
- D-Glutamine and D-glutamate metabolism: 3, 0
- Streptomycin biosynthesis: 3, 0
- D-Alanine metabolism: 3, 0
- Phosphonate and phosphinate metabolism: 3, 0
- Biotin metabolism: 3, 0
- Ascorbate and aldarate metabolism: 3, 0
- Lysine degradation: 3, 0
- Sphingolipid metabolism: 3, 0
- alpha-Linolenic acid metabolism: 3, 0
- Nitrotoluene degradation: 3, 0
- Drug metabolism - other enzymes: 3, 0
- Drug metabolism - cytochrome P450: 3, 0
- Sulfur metabolism: 2, 0
- beta-Alanine metabolism: 2, 0
- Folate biosynthesis: 2, 0
- Carbon fixation in photosynthetic organisms: 2, 0
- Fatty acid elongation: 2, 0
- Inositol phosphate metabolism: 2, 0
- Phenylpropanoid biosynthesis: 2, 0
- Butirosin and neomycin biosynthesis: 2, 0
- Naphthalene degradation: 2, 0
- adenosylcobalamin biosynthesis II (aerobic): 2, 0
- D-Arginine and D-ornithine metabolism: 2, 0
- (aminomethyl)phosphonate degradation: 1, 0
- pyruvate fermentation to acetate and lactate I: 1, 0
- superoxide radicals degradation: 1, 0
- glucose and glucose-1-phosphate degradation: 1, 0
- S-methyl-5-thio-alpha-D-ribose 1-phosphate degradation II: 1, 0
- Ubiquinone and other terpenoid-quinone biosynthesis: 1, 0
- pentose phosphate pathway (oxidative branch) I: 1, 0
- glycerol degradation V: 1, 0
- choline-O-sulfate degradation: 1, 0
- Synthesis and degradation of ketone bodies: 1, 0
- superpathway of (Kdo)2-lipid A biosynthesis: 1, 0
- succinoglycan biosynthesis: 1, 0
- L-lysine biosynthesis I: 1, 0
- phenylmercury acetate degradation: 1, 0
- L-asparagine degradation III (mammalian): 1, 0
- superpathway of seleno-compound metabolism: 1, 0
- arachidonate metabolites biosynthesis: 1, 0
- lactose degradation II: 1, 0
- Selenocompound metabolism: 1, 0
- Chlorocyclohexane and chlorobenzene degradation: 1, 0
- acetyl-CoA fermentation to butanoate II: 1, 0
- Limonene and pinene degradation: 1, 0
- Biosynthesis of ansamycins: 1, 0
- Biosynthesis of vancomycin group antibiotics: 1, 0
- Bisphenol degradation: 1, 0
- Metabolism of xenobiotics by cytochrome P450: 1, 0
- glycine betaine biosynthesis IV (from glycine): 1, 0
- Penicillin and cephalosporin biosynthesis: 1, 0
- UREA CYCLE: 1, 0
- vancomycin resistance I: 1, 0
- superpathway of cytosolic glycolysis (plants), pyruvate dehydrogenase and TCA cycle: 1, 0
- superpathway of fatty acid biosynthesis II (plant): 1, 0
- superpathway of branched chain amino acid biosynthesis: 1, 0
- spermine and spermidine degradation I: 1, 0
- superpathway of phospholipid biosynthesis I (bacteria): 1, 0
- Arachidonic acid metabolism: 1, 0
- 1,5-anhydrofructose degradation: 1, 0
- Polyketide sugar unit biosynthesis: 1, 0
- ATP biosynthesis: 1, 0
- L-leucine degradation I: 1, 0

Biomass reaction Biomass_Bacteria: 54.613 H2O + 59.98 ATP + 0.001787 NAD + 4.5e-05 NADH + 0.000335 NADPH + 0.000112 NADP + 0.000168 CoA + 0.01128 NH3 + 0.000223 FAD + 0.000223 Pyridoxal phosphate + 0.000223 S-Adenosyl-L-methionine + 0.000279 Acetyl-CoA + 0.2557 L-Glutamate + 0.000223 Heme + 0.003008 Mn2+ + 0.5953 Glycine + 0.003008 Zn2+ + 0.4991 L-Alanine + 0.2091 GTP + 0.3334 L-Lysine + 0.2342 L-Aspartate + 0.000223 GSH + 0.00376 Sulfate + 0.2874 L-Arginine + 0.1298 CTP + 0.2557 L-Glutamine + 0.2097 L-Serine + 0.000223 TPP + 0.003008 Cu2+ + 0.1493 L-Methionine + 0.1401 UTP + 0.004512 Ca2+ + 0.05523 L-Tryptophan + 0.18 L-Phenylalanine + 0.134 L-Tyrosine + 3.1e-05 Malonyl-CoA + 9.8e-05 Succinyl-CoA + 0.08899 L-Cysteine + 0.000223 Tetrahydrofolate + 0.004512 Cl- + 0.4378 L-Leucine + 0.02481 dATP + 0.03327 Putrescine + 0.0921 L-Histidine + 0.000223 5-10-Methylenetetrahydrofolate + 0.2148 L-Proline + 0.2342 L-Asparagine + 0.003008 Co2+ + 0.4119 L-Valine + 0.2465 L-Threonine + 0.000223 10-Formyltetrahydrofolate + 0.000223 Chorismate + 0.000223 Riboflavin + 0.02561 dGTP + 0.007519 Mg + 0.006744 Spermidine + 0.2823 L-Isoleucine + 0.000223 5-Methyltetrahydrofolate + 0.02561 dCTP + 0.02481 TTP + 0.000223 Siroheme + 5.5e-05 Bactoprenyl diphosphate + 0.006767 Fe2+ + 0.006767 fe3 + 0.001345 two linked disacharide tripeptide murein units (uncrosslinked, middle of chain) + 0.000605 two disacharide linked murein units, tripeptide crosslinked tetrapeptide (A2pm->D-ala) (middle of chain) + 0.005381 two linked disacharide tetrapeptide murein units (uncrosslinked, middle of chain) + 0.005448 two disacharide linked murein units, tetrapeptide corsslinked tetrapeptide (A2pm->D-ala) (middle of chain) + 0.000673 three disacharide linked murein units (tetrapeptide crosslinked tetrapeptide (A2pm->D-ala) & tetrapeptide corsslinked tetrapeptide (A2pm->D-ala)) (middle of chain) => 59.81 ADP + 58.8062 Phosphate + 0.7498 PPi + 59.81 H+ + Biomass